A KEGG organism pathway
Organism: Tsuneonella dongtanensis (Prokaryotes > Bacteria > Alphaproteobacteria > Tsuneonella)
The steps and any description are KEGG's general ones. This genome's genes are matched to them by orthology.

Reactions:
  Propenoyl-CoA <=> 3-Hydroxypropionyl-CoA. 3-Hydroxypropionyl-CoA <=> Propenoyl-CoA + H2O (R03045, EC 4.2.1.17). Catalysed by enoyl-CoA hydratase: echA8_3 (A6F68_02808).
  3-Oxopropanoate => Acetyl-CoA. 3-Oxopropanoate + CoA + NAD+ <=> Acetyl-CoA + CO2 + NADH + H+ (R00705, EC 1.2.1.18, 1.2.1.27). Catalysed by malonate-semialdehyde dehydrogenase (acetylating) / methylmalonate-semialdehyde dehydrogenase: mmsA (A6F68_00850).
  3-Oxopropanoate => Acetyl-CoA. 3-Oxopropanoate + CoA + NADP+ <=> Acetyl-CoA + CO2 + NADPH + H+ (R00706, EC 1.2.1.18). Catalysed by malonate-semialdehyde dehydrogenase (acetylating) / methylmalonate-semialdehyde dehydrogenase: mmsA.
  beta-Alanine => Pantothenate. ATP + (R)-Pantoate + beta-Alanine <=> AMP + Diphosphate + Pantothenate (R02473, EC 6.3.2.1). Catalysed by pantoate--beta-alanine ligase: panC (A6F68_00608).

This pathway is beta-Alanine metabolism - Tsuneonella dongtanensis.
KEGG pathway ado00410
Class: Metabolism > Metabolism of other amino acids
